MapMan bin: RNA biosynthesis > transcriptional regulation > B3  transcription factor superfamily
Species: Medicago truncatula
Database: MapMan bin assignment (PLAZA 5.0)
Identifier: 15.5.5
Parent bin: RNA biosynthesis > transcriptional regulation
Child terms with annotated genes: RNA biosynthesis > transcriptional regulation > B3  transcription factor superfamily > transcription factor (ARF) (40); RNA biosynthesis > transcriptional regulation > B3  transcription factor superfamily > transcription factor (REM) (34); RNA biosynthesis > transcriptional regulation > B3  transcription factor superfamily > transcription factor (RAV/NGATHA) (7); RNA biosynthesis > transcriptional regulation > B3  transcription factor superfamily > transcription factor (LAV-VAL) (5); RNA biosynthesis > transcriptional regulation > B3  transcription factor superfamily > transcription factor (LAV-ABI3) (3)

RNA biosynthesis > transcriptional regulation > B3  transcription factor superfamily > transcription factor (ARF) (40):
Medtr2g094570, Medtr4g124900, Medtr2g043250, Medtr4g021580, Medtr3g064050, Medtr8g079492, Medtr0041s0120, Medtr5g040880, Medtr4g060460, Medtr5g460920, Medtr1g024025, Medtr5g062970, Medtr2g018690, Medtr4g088210, Medtr5g076270, Medtr0041s0110, Medtr1g058210, Medtr7g101275, Medtr2g093740, Medtr8g100050, Medtr7g101280, Medtr5g061220, Medtr7g062540, Medtr1g094960, Medtr8g027440,
Medtr5g060780, Medtr5g061890, Medtr8g446900, Medtr5g074840, Medtr2g014770, Medtr8g101360, Medtr2g005240, Medtr2g024430, Medtr2g006270, Medtr4g058930, Medtr1g064430, Medtr3g073420, Medtr5g082140, Medtr2g006380, Medtr5g040740

RNA biosynthesis > transcriptional regulation > B3  transcription factor superfamily > transcription factor (REM) (34):
- Medtr0267s0030
- Medtr1g021270
- Medtr1g021290
- Medtr1g021320
- Medtr1g021330
- Medtr1g021350
- Medtr1g021360
- Medtr1g021380
- Medtr1g021400
- Medtr1g021410
- Medtr1g021435
- Medtr1g021440
- Medtr1g021500
- Medtr1g032940
- Medtr1g034210
- Medtr1g034240
- Medtr1g040600
- Medtr1g045700
- Medtr1g045720
- Medtr1g045740
- Medtr1g046550
- Medtr1g046720
- Medtr1g046880
- Medtr2g058520
- Medtr2g102450
- Medtr3g013810
- Medtr3g013820
- Medtr3g013900
- Medtr3g013920
- Medtr3g101520
- Medtr4g008310
- Medtr4g068310
- Medtr4g068320
- Medtr6g004120

RNA biosynthesis > transcriptional regulation > B3  transcription factor superfamily > transcription factor (RAV/NGATHA) (7):
Medtr1g058350, Medtr1g093600, Medtr1g116920, Medtr5g053920, Medtr7g105370, Medtr7g117455, Medtr8g023990

RNA biosynthesis > transcriptional regulation > B3  transcription factor superfamily > transcription factor (LAV-VAL) (5):
- Medtr7g073240
- Medtr4g028130
- Medtr2g011940
- Medtr5g075410
- Medtr3g467380

RNA biosynthesis > transcriptional regulation > B3  transcription factor superfamily > transcription factor (LAV-ABI3) (3):
Medtr7g083700, Medtr7g059330, Medtr4g088605
